Organism: Kosakonia cowanii JCM 10956 = DSM 18146. Proteins placed by automatic annotation (unreviewed entries).

Sub-pathway: IMP from hypoxanthine
Step 1 of 1: hypoxanthine phosphoribosyltransferase (EC 2.4.2.8). Genes: BWI95_01665 (A0A807L9F5)
  IMP + diphosphate = hypoxanthine + 5-phospho-alpha-D-ribose 1-diphosphate [RHEA:17973]
  GMP + diphosphate = guanine + 5-phospho-alpha-D-ribose 1-diphosphate [RHEA:25424]

Sub-pathway: IMP from inosine
Step 1 of 1: inosine kinase (EC 2.7.1.73). Genes: gsk (BWI95_11440, A0A807LCW5)
  inosine + ATP = IMP + ADP + H(+) [RHEA:21140]
  guanosine + ATP = GMP + ADP + H(+) [RHEA:27710]

Pathway: IMP biosynthesis via salvage pathway (purine metabolism) in Kosakonia cowanii JCM 10956 = DSM 18146.
